Organism: Allium sativum
Source: MapMan bin assignment (PLAZA 5.0)

Ubiquitin conjugating component Pex4 (1):
Asa3G02929

Ubiquitin ligase component Pex12 (1):
Asa7G04197

Membrane anchor component Pex22 (3):
Asa5G02301, Asa6G03644, Asa6G03645

MapMan bin: Protein translocation > peroxisome > importomer translocation system > receptor monoubiquitination system
Identifier: 23.4.1.3
Parent bin: Protein translocation > peroxisome > importomer translocation system
Child terms with annotated genes: Protein translocation > peroxisome > importomer translocation system > receptor monoubiquitination system > ubiquitin conjugating component Pex4 (1); Protein translocation > peroxisome > importomer translocation system > receptor monoubiquitination system > ubiquitin ligase component Pex12 (1); Protein translocation > peroxisome > importomer translocation system > receptor monoubiquitination system > membrane anchor component Pex22 (3)
